Organism: Vaccinium macrocarpon
Source: MapMan bin assignment (PLAZA 5.0)

Genes assigned to this bin (2):
- vmacro01862
- vmacro01861

MapMan bin: Nucleotide metabolism > pyrimidines > catabolism > beta-ureidopropionase (PYD3)
Identifier: 6.2.4.5
Parent bin: Nucleotide metabolism > pyrimidines > catabolism
